Organism: Populus trichocarpa
Source: PlantRegMap
Method: promoter scan with the factor's binding motif, no further support

Genes with the motif in their promoter (426):
Potri.001G035600, Potri.001G035700, Potri.001G086200, Potri.001G094600, Potri.001G099100, Potri.001G102100, Potri.001G109900, Potri.001G112500, Potri.001G115400, Potri.001G125000, Potri.001G151800, Potri.001G154300, Potri.001G155500, Potri.001G158600, Potri.001G182100, Potri.001G183300, Potri.001G193500, Potri.001G204800, Potri.001G205900, Potri.001G214200, Potri.001G220500, Potri.001G220600, Potri.001G230900, Potri.001G242100, Potri.001G244000,
Potri.001G267900, Potri.001G271400, Potri.001G287500, Potri.001G295300, Potri.001G302800, Potri.001G311100, Potri.001G315000, Potri.001G335000, Potri.001G339400, Potri.001G360900, Potri.001G371000, Potri.001G387100, Potri.001G393900, Potri.001G400400, Potri.001G405600, Potri.001G425000, Potri.001G437100, Potri.001G441300, Potri.001G443800, Potri.001G446400, Potri.001G448300, Potri.001G450000, Potri.001G458300, Potri.001G470700, Potri.002G003000,
Potri.002G006900, Potri.002G013500, Potri.002G022400, Potri.002G030900, Potri.002G032700, Potri.002G042100, Potri.002G061500, Potri.002G063000, Potri.002G091200, Potri.002G094100, Potri.002G101000, Potri.002G103900, Potri.002G117800, Potri.002G120300, Potri.002G120400, Potri.002G132400, Potri.002G143100, Potri.002G145400, Potri.002G148200, Potri.002G154100, Potri.002G182400, Potri.002G204100, Potri.002G213500, Potri.002G236900, Potri.002G237000,
Potri.002G257400, Potri.003G026800, Potri.003G037900, Potri.003G045900, Potri.003G053300, Potri.003G056000, Potri.003G058800, Potri.003G068300, Potri.003G070600, Potri.003G077500, Potri.003G079300, Potri.003G080200, Potri.003G082200, Potri.003G082700, Potri.003G087700, Potri.003G103900, Potri.003G106600, Potri.003G115400, Potri.003G118400, Potri.003G134900, Potri.003G153700, Potri.003G160600, Potri.003G181900, Potri.003G182000, Potri.003G182100,
Potri.003G184300, Potri.003G222400, Potri.004G007100, Potri.004G021500, Potri.004G024300, Potri.004G024600, Potri.004G028500, Potri.004G035900, Potri.004G062400, Potri.004G073600, Potri.004G074200, Potri.004G078100, Potri.004G086500, Potri.004G113000, Potri.004G126900, Potri.004G129300, Potri.004G135400, Potri.004G140600, Potri.004G144200, Potri.004G157300, Potri.004G169200, Potri.004G176100, Potri.004G186700, Potri.004G186800, Potri.004G198100,
Potri.004G203300, Potri.004G204100, Potri.004G205100, Potri.004G211600, Potri.004G216500, Potri.004G219700, Potri.004G219800, Potri.004G222400, Potri.004G227900, Potri.004G229000, Potri.005G007700, Potri.005G012900, Potri.005G014100, Potri.005G017100, Potri.005G025700, Potri.005G032400, Potri.005G032700, Potri.005G036800, Potri.005G107700, Potri.005G118000, Potri.005G132200, Potri.005G133600, Potri.005G133700, Potri.005G140800, Potri.005G156300,
Potri.005G162100, Potri.005G172600, Potri.005G191700, Potri.005G194400, Potri.005G199700, Potri.005G207300, Potri.005G220700, Potri.005G228300, Potri.005G240700, Potri.005G242700, Potri.005G252200, Potri.005G258500, Potri.006G007300, Potri.006G024200, Potri.006G055400, Potri.006G058300, Potri.006G061300, Potri.006G080900, Potri.006G101300, Potri.006G123100, Potri.006G128300, Potri.006G133400, Potri.006G146200, Potri.006G153000, Potri.006G165800,
Potri.006G212300, Potri.006G232000, Potri.006G235200, Potri.006G236900, Potri.006G240500, Potri.006G263600, Potri.006G271000, Potri.007G004500, Potri.007G022200, Potri.007G026000, Potri.007G028100, Potri.007G051700, Potri.007G057100, Potri.007G069900, Potri.007G092400, Potri.007G107300, Potri.007G110300, Potri.007G121700, Potri.007G121800, Potri.008G007600, Potri.008G033900, Potri.008G037700, Potri.008G051200, Potri.008G054700, Potri.008G057100,
Potri.008G076500, Potri.008G090300, Potri.008G102300, Potri.008G102500, Potri.008G105600, Potri.008G107000, Potri.008G120800, Potri.008G138200, Potri.008G141200, Potri.008G163800, Potri.008G167100, Potri.008G170400, Potri.008G174600, Potri.008G181100, Potri.008G184100, Potri.008G196000, Potri.008G213300, Potri.008G222800, Potri.008G222900, Potri.009G002200, Potri.009G020300, Potri.009G032200, Potri.009G042400, Potri.009G065400, Potri.009G067600,
Potri.009G067700, Potri.009G075100, Potri.009G081500, Potri.009G092600, Potri.009G115000, Potri.009G129300, Potri.009G156200, Potri.010G000900, Potri.010G004600, Potri.010G023000, Potri.010G050600, Potri.010G055600, Potri.010G056600, Potri.010G064800, Potri.010G091200, Potri.010G114300, Potri.010G127100, Potri.010G140800, Potri.010G181600, Potri.010G182000, Potri.010G201900, Potri.010G202500, Potri.010G209400, Potri.010G211600, Potri.010G240400,
Potri.010G246300, Potri.010G250800, Potri.011G004600, Potri.011G005900, Potri.011G006600, Potri.011G014200, Potri.011G014700, Potri.011G016400, Potri.011G016600, Potri.011G017600, Potri.011G057600, Potri.011G081400, Potri.011G085100, Potri.011G086400, Potri.011G113400, Potri.011G124000, Potri.011G144800, Potri.011G146300, Potri.011G168300, Potri.012G006800, Potri.012G032000, Potri.012G039500, Potri.012G045800, Potri.012G063100, Potri.012G065800,
Potri.012G065900, Potri.012G067900, Potri.012G086700, Potri.012G090500, Potri.012G099600, Potri.012G117000, Potri.012G118900, Potri.012G120700, Potri.012G121200, Potri.012G137300, Potri.013G006000, Potri.013G009500, Potri.013G018000, Potri.013G025800, Potri.013G040800, Potri.013G050000, Potri.013G050800, Potri.013G059300, Potri.013G066300, Potri.013G070200, Potri.013G077300, Potri.013G079700, Potri.013G083600, Potri.013G096600, Potri.013G111000,
Potri.013G121600, Potri.013G137200, Potri.013G149900, Potri.014G043200, Potri.014G059000, Potri.014G074200, Potri.014G080400, Potri.014G087200, Potri.014G101900, Potri.014G116800, Potri.014G124200, Potri.014G138200, Potri.014G146700, Potri.014G149400, Potri.014G161200, Potri.014G169400, Potri.014G172600, Potri.014G194000, Potri.014G198200, Potri.015G005500, Potri.015G062600, Potri.015G070700, Potri.015G082300, Potri.015G084700, Potri.015G085000,
Potri.015G086500, Potri.015G135700, Potri.015G136400, Potri.015G138600, Potri.015G140500, Potri.016G007400, Potri.016G014600, Potri.016G021300, Potri.016G021800, Potri.016G030200, Potri.016G031000, Potri.016G039400, Potri.016G069400, Potri.016G074800, Potri.016G079600, Potri.016G084800, Potri.016G101700, Potri.016G111300, Potri.016G120100, Potri.016G122800, Potri.016G124900, Potri.016G125500, Potri.017G005500, Potri.017G013200, Potri.017G034500,
Potri.017G041700, Potri.017G043400, Potri.017G055000, Potri.017G060100, Potri.017G062000, Potri.017G068800, Potri.017G087100, Potri.017G089900, Potri.017G099900, Potri.017G104100, Potri.017G115700, Potri.017G128000, Potri.017G132200, Potri.017G135600, Potri.017G138000, Potri.017G141700, Potri.017G142200, Potri.017G149300, Potri.017G150800, Potri.017G152500, Potri.017G154200, Potri.018G018700, Potri.018G038500, Potri.018G038900, Potri.018G057600,
Potri.018G058400, Potri.018G067300, Potri.018G077400, Potri.018G078600, Potri.018G090500, Potri.018G094800, Potri.018G103300, Potri.018G107200, Potri.018G113700, Potri.018G150800, Potri.019G001500, Potri.019G001800, Potri.019G009500, Potri.019G011800, Potri.019G018900, Potri.019G025600, Potri.019G026600, Potri.019G031900, Potri.019G047100, Potri.019G067500, Potri.019G083800, Potri.019G101400, Potri.019G105200, Potri.019G106300, Potri.019G107000,
Potri.019G108800, Potri.019G114500, Potri.019G115300, Potri.019G115900, Potri.019G126700, Potri.019G131400, Potri.T012400, Potri.T037700, Potri.T039800, Potri.T061500, Potri.T064400, Potri.T066300, Potri.T069400, Potri.T085800, Potri.T087600, Potri.T089100, Potri.T090600, Potri.T105700, Potri.T108200, Potri.T127500, Potri.T140000, Potri.T147000, Potri.T148000, Potri.T158600, Potri.T168600,
Potri.T180900

Regulon: Potri.012G138900 targets
